Organism: Mus musculus (translated from human by orthology)

Regulation collected from pathway and interaction resources:
Lck (Proto-oncogene tyrosine-protein kinase LCK) activates [this gene product] [HPRD, PhosphoPoint, PhosphoSite, SIGNOR, iPTMnet; PMID 12923183, 18976935]
Itk acts on [this gene product] [PhosphoSite, iPTMnet; PMID 22829599]
Zap70 (Tyrosine-protein kinase ZAP-70) acts on [this gene product] [HPRD, NetPath, PhosphoPoint, SPIKE, Wang; PMID 12648457]
Binding partners, no direction known: Homez [HINT, HuRI; PMID 33961781]; Rac2 [HPRD, SPIKE; PMID 15023524, 16189514]

Target: Def6
Identifier: A0A0R4IZX1